Entner-Doudoroff pathway in Nonomuraea muscovyensis

Class: Carbohydrate metabolism. Proteins placed by automatic annotation (unreviewed entries).

Member: phosphogluconate dehydratase (EC 4.2.1.12). Genes: edd (FHU36_008631, A0A7X0CD47)
  6-phospho-D-gluconate = 2-dehydro-3-deoxy-6-phospho-D-gluconate + H2O [RHEA:17277]
